Organism: Marivivens JLT3646, genome GCF_001908835.1 (Alphaproteobacteria); 4 of 9 orthologous groups of one pathway present.

- PncB, Nicotinate phosphoribosyltransferase (COG1488; EC 6.3.4.21): BSK21_RS14885 (WP_067551932.1, 430 aa)
  5-phospho-alpha-D-ribose 1-diphosphate + nicotinate + ATP + H2O = nicotinate beta-D-ribonucleotide + ADP + phosphate + diphosphate
- NadD, Nicotinate mononucleotide adenylyltransferase (COG1057; EC 2.7.7.18): BSK21_RS12270 (WP_067550825.1, 205 aa)
  nicotinate beta-D-ribonucleotide + ATP + H(+) = deamido-NAD(+) + diphosphate
- NadE, NAD+ synthase (COG0171; EC 6.3.1.5): BSK21_RS02325 (WP_067550122.1, 552 aa)
  deamido-NAD(+) + NH4(+) + ATP = AMP + diphosphate + NAD(+) + H(+)
- PncC, Nicotinamide mononucleotide deamidase (COG1546; EC 3.5.1.42): BSK21_RS06615 (WP_067545055.1, 159 aa)
  beta-nicotinamide D-ribonucleotide + H2O = nicotinate beta-D-ribonucleotide + NH4(+)
Not found in this genome: NadB (COG0029), NadA (COG0379), NadC (COG0157), NadR (COG1056), NadR3 (COG3172)

Pathway or system: NAD biosynthesis.
